# Efferocytosis - Pseudophryne corroboree (corroboree frog)
KEGG pathway pcob04148
Organism: Pseudophryne corroboree (corroboree frog) (Eukaryotes > Animals > Amphibians > Anura)
Projected from a reference pathway through KEGG orthologs, so not all of it need apply to this organism.
Class: Cellular Processes > Transport and catabolism

[Interactions and regulation (reference wiring, genes placed by orthology)]
  ATP binds P2RY2.
  UTP binds P2RY2.
  Sphingosine 1-phosphate binds S1PR1.
  S1PR1 activates NFATC1.
  NFATC1 induces expression of HIF1A/ARNT.
  THBS1 binds CD36.
  CD36 indirectly activates MAP2K1/MAP2K2.
  MAP2K1/MAP2K2 phosphorylates MAPK1.
  MAPK1 indirectly induces expression of PTGS2 and ATP2A1/ATP2A3/ATP2A2.
  PTGS2 indirectly activates Prostaglandin E2.
  Prostaglandin E2 activates PTGER4.
  PTGER4 indirectly activates CREB1.
  ATP2A1/ATP2A3/ATP2A2 indirectly inhibits CAMK2D group (CAMK2D, CAMK2A, CAMK2B, CAMK2G).
  CAMK2D group phosphorylates MAPK12 group (MAPK12, MAPK11, 134958425 [P38], 135041345 [P38]).
  MAPK12 group phosphorylates MAPKAPK2.
  MAPKAPK2 changes state to ALOX5 (phosphorylation).
  ANO6 group (ANO6, ANO3, ANO4, ANO5, 134965743 [ANO7]) changes state to Phosphatidylserine.
  ATP8A1 group (ATP8A1, ATP8A2, ATP11B, ATP11C, ATP11A) binds CDC50A.
  ATP8A1 group changes state to Phosphatidylserine.
  CALR binds LRP1.
  ITGB3/ITGB5 binds PTK2.
  PTK2 phosphorylates BCAR1.
  BCAR1 binds CRKL/CRK.
  CRKL/CRK activates DOCK1 by binding.
  DOCK1 activates RAC1.
  RAC1 activates ABCA1.
  TYRO3 binds ELMO1.
  ELMO1 binds DOCK1.
  JAK2 phosphorylates MAPK1.
  RAB5A group (RAB5A, RAB5B, RAB5C, 134944470 [RAB5B]) binds VPS8 group (VPS8, VPS11, VPS16, VPS18, VPS33A).
  S-Adenosyl-L-methionine activates DNMT3A.
  DNMT3A indirectly inhibits DUSP4/DUSP7/DUSP5.
  DUSP4/DUSP7/DUSP5 inhibits MAPK1.
  VPS11 group (VPS11, VPS16, VPS18, VPS33A, VPS39, VPS41) binds RAB7A.
  135056475 [LIPA] activates PPARD/PPARG.
  PPARG binds RXRA.
  PPARG induces expression of CD36.

[Genes]
  ALOX5 (135056406): arachidonate 5-lipoxygenase [K00461; EC 1.13.11.34]
  135056475: lysosomal acid lipase/cholesteryl ester hydrolase [K01052; EC 3.1.1.13]
  ODC1 (134909033): ornithine decarboxylase [K01581; EC 4.1.1.17]
  AZIN2 (135032838): ornithine decarboxylase [K01581; EC 4.1.1.17]
  PTGER4 (135056308): prostaglandin E receptor 4 [K04261]
  P2RY2 (134996711): P2Y purinoceptor 2 [K04269]
  S1PR1 (134957868): sphingosine 1-phosphate receptor 1 [K04288]
  MAP2K1 (134931826): mitogen-activated protein kinase kinase 1 [K04368; EC 2.7.12.2]
  MAP2K2 (134908386): mitogen-activated protein kinase kinase 2 [K04369; EC 2.7.12.2]
  MAPK1 (135070633): mitogen-activated protein kinase 1/3 [K04371; EC 2.7.11.24]
  RAC1 (134945282): Ras-related C3 botulinum toxin substrate 1 [K04392]
  CRKL (134884794): C-crk adapter molecule crk [K04438]
  CRK (135050000): C-crk adapter molecule crk [K04438]
  MAPK12 (134932595): p38 MAP kinase [K04441; EC 2.7.11.24]
  MAPK11 (134932597): p38 MAP kinase [K04441; EC 2.7.11.24]
  134958425: p38 MAP kinase [K04441; EC 2.7.11.24]
  135041345: p38 MAP kinase [K04441; EC 2.7.11.24]
  MAPKAPK2 (135044080): mitogen-activated protein kinase-activated protein kinase 2 [K04443; EC 2.7.11.1]
  NFATC1 (134928056): nuclear factor of activated T-cells, cytoplasmic 1 [K04446]
  JAK2 (134897156): Janus kinase 2 [K04447; EC 2.7.10.2]
  DUSP4 (134914262): dual specificity protein phosphatase [K04459; EC 3.1.3.16, 3.1.3.48]
  DUSP7 (134958613): dual specificity protein phosphatase [K04459; EC 3.1.3.16, 3.1.3.48]
  DUSP5 (135056892): dual specificity protein phosphatase [K04459; EC 3.1.3.16, 3.1.3.48]
  PPARD (135041251): peroxisome proliferator-activated receptor delta [K04504]
  CAMK2D (134916106): calcium/calmodulin-dependent protein kinase (CaM kinase) II [K04515; EC 2.7.11.17]
  CAMK2A (134933429): calcium/calmodulin-dependent protein kinase (CaM kinase) II [K04515; EC 2.7.11.17]
  CAMK2B (134936731): calcium/calmodulin-dependent protein kinase (CaM kinase) II [K04515; EC 2.7.11.17]
  CAMK2G (135056340): calcium/calmodulin-dependent protein kinase (CaM kinase) II [K04515; EC 2.7.11.17]
  LRP1 (135011022): low-density lipoprotein receptor-related protein 1 (alpha-2-macroglobulin receptor) [K04550]
  SPHK2 (134966185): sphingosine kinase [K04718; EC 2.7.1.91]
  TYRO3 (134980897): TYRO3 protein tyrosine kinase 3 [K05116; EC 2.7.10.1]
  ABCA1 (134899181): ATP-binding cassette, subfamily A (ABC1), member 1 [K05641]
  PTK2 (134927134): focal adhesion kinase 1 [K05725; EC 2.7.10.2]
  BCAR1 (134969659): breast cancer anti-estrogen resistance 1 [K05726]
  ATP2A1 (134945855): P-type Ca2+ transporter type 2A [K05853; EC 7.2.2.10]
  ATP2A3 (135027322): P-type Ca2+ transporter type 2A [K05853; EC 7.2.2.10]
  ATP2A2 (135066237): P-type Ca2+ transporter type 2A [K05853; EC 7.2.2.10]
  CREB1 (134944110): cyclic AMP-responsive element-binding protein 1 [K05870]
  ADAM17 (134909042): disintegrin and metalloproteinase domain-containing protein 17 [K06059; EC 3.4.24.86]
  CD36 (134935331): CD36 antigen [K06259]
  ITGB3 (135055413): integrin beta 3 [K06493]
  ITGB5 (134944189): integrin beta 5 [K06588]
  ADAM10 (134932102): disintegrin and metalloproteinase domain-containing protein 10 [K06704; EC 3.4.24.81]
  134966421: tyrosine-protein phosphatase non-receptor type 11 [K07293; EC 3.1.3.48]
  PTPN11 (135065444): tyrosine-protein phosphatase non-receptor type 11 [K07293; EC 3.1.3.48]
  SLC2A1 (134965710): MFS transporter, SP family, solute carrier family 2 (facilitated glucose transporter), member 1 [K07299]
  RAB14 (134948155): Ras-related protein Rab-14 [K07881]
  RAB5A (134927555): Ras-related protein Rab-5A [K07887]
  134944470: Ras-related protein Rab-5B [K07888]
  RAB5B (135013123): Ras-related protein Rab-5B [K07888]
  RAB5C (135055400): Ras-related protein Rab-5C [K07889]
  RAB7A (134958503): Ras-related protein Rab-7A [K07897; EC 3.6.5.2]
  CALR (134936257): calreticulin [K08057]
  HIF1A (134980737): hypoxia-inducible factor 1 alpha [K08268]
  RXRA (134948118): retinoid X receptor alpha [K08524]
  PPARG (134958284): peroxisome proliferator-activated receptor gamma [K08530]
  134965968: carnitine O-palmitoyltransferase 1, liver isoform [K08765; EC 2.3.1.21]
  CPT1A (134968842): carnitine O-palmitoyltransferase 1, liver isoform [K08765; EC 2.3.1.21]
  ARNT (134980294): aryl hydrocarbon receptor nuclear translocator [K09097]
  134935274: cholesterol 25-hydroxylase [K10223; EC 1.14.99.38]
  PTGS2 (134957964): prostaglandin-endoperoxide synthase 2 [K11987; EC 1.14.99.1]
  ELMO1 (134927696): engulfment and cell motility protein 1 [K12366]
  134909941: serum/glucocorticoid-regulated kinase 1 [K13302; EC 2.7.11.1]
  DOCK1 (135056718): dedicator of cytokinesis protein 1 [K13708]
  ATP8A1 (134926515): phospholipid-transporting ATPase [K14802; EC 7.6.2.1]
  ATP8A2 (135002853): phospholipid-transporting ATPase [K14802; EC 7.6.2.1]
  PLA2G6 (134958152): calcium-independent phospholipase A2 [K16343; EC 3.1.1.4]
  THBS1 (134981053): thrombospondin 1 [K16857]
  DNMT3A (134908819): DNA (cytosine-5)-methyltransferase 3 [K17398; EC 2.1.1.37]
  ANO5 (134970355): anoctamin-5 [K19480]
  ANO3 (134968826): anoctamin-3 [K19498]
  ANO4 (134932953): anoctamin-4 [K19499]
  ANO6 (134932699): anoctamin-6 [K19500]
  134965743: anoctamin-7 [K19501]
  CPT1B (134932310): carnitine O-palmitoyltransferase 1, muscle isoform [K19523; EC 2.3.1.21]
  VPS8 (134944414): vacuolar protein sorting-associated protein 8 [K20178]
  VPS11 (134966594): vacuolar protein sorting-associated protein 11 [K20179]
  VPS16 (134945068): vacuolar protein sorting-associated protein 16 [K20180]
  VPS18 (134980510): vacuolar protein sorting-associated protein 18 [K20181]
  VPS33A (135066804): vacuolar protein sorting-associated protein 33A [K20182]
  VPS39 (134980607): Vam6/Vps39-like protein vacuolar protein sorting-associated protein 39 [K20183]
  VPS41 (134927701): vacuolar protein sorting-associated protein 41 [K20184]
  MEGF11 (134931830): multiple epidermal growth factor-like domains protein 10/11 [K24068]
  MEGF10 (135063898): multiple epidermal growth factor-like domains protein 10/11 [K24068]
  ATP11B (134909453): phospholipid-transporting ATPase [K26934; EC 7.6.2.1]
  ATP11C (134949064): phospholipid-transporting ATPase [K26934; EC 7.6.2.1]
  ATP11A (135019988): phospholipid-transporting ATPase [K26934; EC 7.6.2.1]
  CDC50A (134909681): cell cycle control protein 50 [K26935]
